Chlorocyclohexane and chlorobenzene degradation - Brucella melitensis bv. 1 16M
KEGG pathway bme00361
Organism: Brucella melitensis bv. 1 16M (Prokaryotes > Bacteria > Alphaproteobacteria > Brucella)
Genes are placed on KEGG's reference pathway by orthology. The organism may not use every step.
Class: Metabolism > Xenobiotics biodegradation and metabolism

Reactions:
- Chloroacetic acid => Glycolate. Chloroacetic acid + H2O <=> Glycolate + Hydrochloric acid (R05287, EC 3.8.1.2). Catalysed by 2-haloacid dehalogenase: BMEI1443, BMEI1368.
- 4-Chlorocatechol => 5-Chloro-2-hydroxymuconic semialdehyde. 4-Chlorocatechol + Oxygen <=> 5-Chloro-2-hydroxymuconic semialdehyde (R05406, EC 1.13.11.2). Catalysed by catechol 2,3-dioxygenase: BMEI1118.
